# Cyb561d2
Organism: Rattus norvegicus (translated from human by orthology)
Evidence: text mining, prediction, high-throughput screens or automatic expansion of pathway diagrams; not curated as such by hand
Identifier: Q641Y1
Protein name: Transmembrane reductase CYB561D2

Text-mined or predicted regulation:
1. Transcription factors without a cited paper, each regulates transcription of Cyb561d2: A0A8I5ZMQ8, A6IHU9, Ets1 [PAZAR, DoRothEA confidence D]; A6HTZ6, Six5 [ENCODE-proximal]; A6IYS9 [ReMap, DoRothEA confidence D]; Myc [RegNetwork, TRED, DoRothEA confidence D]